Chorismate biosynthesis in Seonamhaeicola maritimus

Class: Metabolic intermediate biosynthesis. Proteins placed by automatic annotation (unreviewed entries).

Sub-pathway: chorismate from D-erythrose 4-phosphate and phosphoenolpyruvate
Step 3 of 7: 3-dehydroquinate dehydratase (EC 4.2.1.10). Genes: aroQ (FUA22_06095, A0A5C7GNA6)
  3-dehydroquinate = 3-dehydroshikimate + H2O [RHEA:21096]
Step 5 of 7: shikimate kinase (EC 2.7.1.71). Genes: aroK (FUA22_05175, A0A5C7GLY0)
  shikimate + ATP = 3-phosphoshikimate + ADP + H(+) [RHEA:13121]
Step 6 of 7: 3-phosphoshikimate 1-carboxyvinyltransferase (EC 2.5.1.19). Genes: aroA (FUA22_01360, A0A5C7GJR0)
  3-phosphoshikimate + phosphoenolpyruvate = 5-O-(1-carboxyvinyl)-3-phosphoshikimate + phosphate [RHEA:21256]
Step 7 of 7: chorismate synthase (EC 4.2.3.5). Genes: aroC (FUA22_07195, A0A5C7GN20)
  5-O-(1-carboxyvinyl)-3-phosphoshikimate = chorismate + phosphate [RHEA:21020]
